A KEGG organism pathway
Organism: Aminobacter niigataensis (Prokaryotes > Bacteria > Alphaproteobacteria > Aminobacter)
Projected from a reference pathway through KEGG orthologs, so not all of it need apply to this organism.

## Reaction sequence 1
Step 1: Acetyl-CoA <=> Acetyl phosphate. Acetyl-CoA + Orthophosphate <=> CoA + Acetyl phosphate (R00230, EC 2.3.1.8). Catalysed by phosphate acetyltransferase: pta (AMD1_PA0145).
Step 2: Acetyl phosphate <=> Acetate. ATP + Acetate <=> ADP + Acetyl phosphate (R00315, EC 2.7.2.1). Catalysed by acetate kinase: ackA (AMD1_3150).

## Reaction sequence 2 (genes listed for only part of it)
Step 1: Acetyl-CoA => Pyruvate. Reaction R01196 or R10866. No gene is listed for this step.
Step 2: Pyruvate => Phosphoenolpyruvate. ATP + Pyruvate + Orthophosphate <=> AMP + Phosphoenolpyruvate + Diphosphate (R00206, EC 2.7.9.1). Catalysed by pyruvate, orthophosphate dikinase: ppdK (AMD1_4470).
Step 3: Phosphoenolpyruvate => Oxaloacetate. Orthophosphate + Oxaloacetate <=> H2O + Phosphoenolpyruvate + CO2 (R00345, EC 4.1.1.31). Catalysed by phosphoenolpyruvate carboxylase: ppc (AMD1_PA0288).
  Alternative to steps 2-3: Pyruvate => Oxaloacetate. ATP + Pyruvate + HCO3- <=> ADP + Orthophosphate + Oxaloacetate (R00344, EC 6.4.1.1). Catalysed by pyruvate carboxylase: pyc (AMD1_1333).
Step 4: Oxaloacetate => (S)-Malate. (S)-Malate + NAD+ <=> Oxaloacetate + NADH + H+ (R00342, EC 1.1.1.37). Catalysed by malate dehydrogenase: mdh (AMD1_1056).
Step 5: (S)-Malate <=> Fumarate. (S)-Malate <=> Fumarate + H2O (R01082, EC 4.2.1.2). Catalysed by fumarate hydratase, class II: fumC (AMD1_4157).
Step 6: Fumarate <=> Succinate. Quinone + Succinate <=> Hydroquinone + Fumarate (R02164, EC 1.3.5.1). Catalysed by succinate dehydrogenase flavoprotein subunit: sdhA (AMD1_1087); succinate dehydrogenase iron-sulfur subunit: sdhB (AMD1_1089); succinate dehydrogenase cytochrome b subunit: sdhC (AMD1_1085); succinate dehydrogenase membrane anchor subunit: AMD1_1086.
Step 7: Succinate => Succinyl-CoA. ATP + Succinate + CoA <=> ADP + Orthophosphate + Succinyl-CoA (R00405, EC 6.2.1.5). Catalysed by succinyl-CoA synthetase alpha subunit: sucD (AMD1_1058); succinyl-CoA synthetase beta subunit: sucC (AMD1_1057).
Step 8: Succinyl-CoA => 2-Oxoglutarate. Reaction R01197. No gene is listed for this step.
Step 9: 2-Oxoglutarate => Isocitrate. Isocitrate + NADP+ <=> 2-Oxoglutarate + CO2 + NADPH + H+ (R00267, EC 1.1.1.42). Catalysed by isocitrate dehydrogenase: icd (AMD1_3872).
Step 10: Isocitrate => cis-Aconitate. Isocitrate <=> cis-Aconitate + H2O (R01900, EC 4.2.1.3). Catalysed by aconitate hydratase A / 2-methylisocitrate dehydratase: acnA (AMD1_1054), acnA (AMD1_1758).
Step 11: cis-Aconitate => Citrate. Citrate <=> cis-Aconitate + H2O (R01325, EC 4.2.1.3). Catalysed by aconitate hydratase A / 2-methylisocitrate dehydratase: acnA.
Step 12: Citrate => (3S)-Citryl-CoA. Reaction R01322. No gene is listed for this step.
Step 13: (3S)-Citryl-CoA => Oxaloacetate + Acetyl-CoA. Reaction R00354. No gene is listed for this step.

## Further reactions
  Acetyl-CoA => Malonyl-CoA. ATP + Acetyl-CoA + HCO3- <=> ADP + Orthophosphate + Malonyl-CoA (R00742, EC 6.4.1.2). Catalysed by acetyl-CoA carboxylase, biotin carboxylase subunit: accC (AMD1_3783); acetyl-CoA carboxylase carboxyl transferase subunit alpha: accA (AMD1_1685); acetyl-CoA carboxylase carboxyl transferase subunit beta: accD (AMD1_0784); acetyl-CoA carboxylase biotin carboxyl carrier protein: accB (AMD1_3782).
  (S)-Methylmalonyl-CoA => (R)-Methylmalonyl-CoA. (R)-Methylmalonyl-CoA <=> (S)-Methylmalonyl-CoA (R02765, EC 5.1.99.1). Catalysed by methylmalonyl-CoA/ethylmalonyl-CoA epimerase: AMD1_2846.
  (R)-Methylmalonyl-CoA <=> Succinyl-CoA (R00833, EC 5.4.99.2). Catalysed by methylmalonyl-CoA mutase: scpA (AMD1_0851).
  L-Malyl-CoA <=> Acetyl-CoA + Glyoxylate (R00473, EC 4.1.3.24). Catalysed by malyl-CoA/(S)-citramalyl-CoA lyase: mcl (AMD1_PA0303).
  Propanoyl-CoA => L-erythro-3-Methylmalyl-CoA. Propanoyl-CoA + Glyoxylate <=> L-erythro-3-Methylmalyl-CoA (R00934, EC 4.1.3.24). Catalysed by malyl-CoA/(S)-citramalyl-CoA lyase: mcl.
  (3S)-Citramalyl-CoA <=> Acetyl-CoA + Pyruvate (R00237, EC 4.1.3.25). Catalysed by malyl-CoA/(S)-citramalyl-CoA lyase: mcl.
  Acetoacetyl-CoA => Acetyl-CoA. 2 Acetyl-CoA <=> CoA + Acetoacetyl-CoA (R00238, EC 2.3.1.9). Catalysed by acetyl-CoA C-acetyltransferase: atoB (AMD1_1355), AMD1_4429, AMD1_4940.
  Formate + Tetrahydrofolate => 10-Formyltetrahydrofolate. Tetrahydrofolate + Formate + ATP <=> ADP + Orthophosphate + 10-Formyltetrahydrofolate (R00943, EC 6.3.4.3). Catalysed by formate--tetrahydrofolate ligase: fhs (AMD1_2257), ftfL (AMD1_4806).
  10-Formyltetrahydrofolate => 5,10-Methenyltetrahydrofolate. 5,10-Methenyltetrahydrofolate + H2O <=> 10-Formyltetrahydrofolate + H+ (R01655, EC 3.5.4.9). Catalysed by methylenetetrahydrofolate dehydrogenase (NADP+) / methenyltetrahydrofolate cyclohydrolase: folD (AMD1_4647), folD (AMD1_4704), folD (AMD1_4805).
  5,10-Methenyltetrahydrofolate => 5,10-Methylenetetrahydrofolate. 5,10-Methylenetetrahydrofolate + NADP+ <=> 5,10-Methenyltetrahydrofolate + NADPH (R01220, EC 1.5.1.5). Catalysed by methylenetetrahydrofolate dehydrogenase (NADP+) / methenyltetrahydrofolate cyclohydrolase: folD.
  5,10-Methylenetetrahydrofolate => 5-Methyltetrahydrofolate. 5-Methyltetrahydrofolate + NAD+ <=> 5,10-Methylenetetrahydrofolate + NADH + H+ (R07168, EC 1.5.1.54). Catalysed by methylenetetrahydrofolate reductase (NADH): metF (AMD1_2677), AMD1_2908, AMD1_4040.
  Acetate => Acetyl-CoA. ATP + Acetate + CoA <=> AMP + Diphosphate + Acetyl-CoA (R00235, EC 6.2.1.1). Catalysed by acetyl-CoA synthetase: acs (AMD1_1227), AMD1_1775.

Name of this pathway: Carbon fixation pathways in prokaryotes - Aminobacter niigataensis
KEGG pathway anj00720
Class: Metabolism > Energy metabolism

## Modules complete in this genome
  Phosphate acetyltransferase-acetate kinase pathway, acetyl-CoA => acetate (M00579)
